Organism: Sulfuritortus calidifontis. Proteins placed by automatic annotation (unreviewed entries).

Sub-pathway: GMP from XMP (L-Gln route)
Step 1 of 1: GMP synthase (glutamine-hydrolyzing) (EC 6.3.5.2). Genes: guaA (EDC61_10995, A0A4R3JUR1)
  XMP + L-glutamine + ATP + H2O = GMP + L-glutamate + AMP + diphosphate + 2 H(+) [RHEA:11680]

Pathway: GMP biosynthesis (purine metabolism) in Sulfuritortus calidifontis.
